Organism: Tarenaya hassleriana
Source: MapMan bin assignment (PLAZA 5.0)

Genes assigned to this bin (2):
- THA.LOC104813432
- THA.LOC104817676

MapMan bin: Coenzyme metabolism > molybdenum cofactor biosynthesis > molybdopterin biosynthesis > sulphurylase (CNX5)
Identifier: 7.1.2.1
Parent bin: Coenzyme metabolism > molybdenum cofactor biosynthesis > molybdopterin biosynthesis
